A KEGG organism pathway
Organism: Natronomonas pharaonis (Prokaryotes > Archaea > Methanobacteriota > Natronomonas)
Projected from a reference pathway through KEGG orthologs, so not all of it need apply to this organism.

[Reaction sequence 1 (genes listed for only part of it)]
Step 1: L-Glutamate => 4-Aminobutanoate. Reaction R00261. No gene is listed for this step.
Step 2: 4-Aminobutanoate <=> Succinate semialdehyde. 4-Aminobutanoate + 2-Oxoglutarate <=> Succinate semialdehyde + L-Glutamate (R01648, EC 2.6.1.19). Catalysed by 4-aminobutyrate aminotransferase / (S)-3-amino-2-methylpropionate transaminase / 5-aminovalerate transaminase: NP_6188A.
Step 3: Succinate semialdehyde => Succinate. Succinate semialdehyde + NAD+ + H2O <=> Succinate + NADH + H+ (R00713, EC 1.2.1.16). Catalysed by succinate-semialdehyde dehydrogenase / glutarate-semialdehyde dehydrogenase: gabD (NP_1686A). Alternatively: Succinate semialdehyde + NADP+ + H2O <=> Succinate + NADPH + H+ (R00714, EC 1.2.1.16, 1.2.1.79). Catalysed by succinate-semialdehyde dehydrogenase / glutarate-semialdehyde dehydrogenase: gabD.

[Reaction sequence 2 (genes listed for only part of it)]
Step 1: Acetyl-CoA <=> Acetoacetyl-CoA. 2 Acetyl-CoA <=> CoA + Acetoacetyl-CoA (R00238, EC 2.3.1.9). Catalysed by acetyl-CoA C-acetyltransferase: acaB8 (NP_2214A), acaB1 (NP_2606A), acaB3 (NP_3420A), acaB4 (NP_3438A), acaB7 (NP_3650A).
Step 2: Acetoacetyl-CoA + Acetyl-CoA => (S)-3-Hydroxy-3-methylglutaryl-CoA. (S)-3-Hydroxy-3-methylglutaryl-CoA + CoA <=> Acetyl-CoA + H2O + Acetoacetyl-CoA (R01978, EC 2.3.3.10). Catalysed by hydroxymethylglutaryl-CoA synthase: NP_2608A, hmgB (NP_4836A).
Step 3: (S)-3-Hydroxy-3-methylglutaryl-CoA => Acetoacetate + Acetyl-CoA. Reaction R01360. No gene is listed for this step.
Step 4: Acetoacetate <=> (R)-3-Hydroxybutanoate. (R)-3-Hydroxybutanoate + NAD+ <=> Acetoacetate + NADH + H+ (R01361, EC 1.1.1.30). Catalysed by 3-hydroxybutyrate dehydrogenase: bdhA (NP_6040A).
Step 5: From the product of step 3: Acetoacetate => Acetone. Reaction R01366. No gene is listed for this step.

[Further reactions]
Succinate <=> Fumarate. Quinone + Succinate <=> Hydroquinone + Fumarate (R02164, EC 1.3.5.1). Catalysed by succinate dehydrogenase flavoprotein subunit: sdhA (NP_4264A); succinate dehydrogenase iron-sulfur subunit: sdhB (NP_4266A); succinate dehydrogenase cytochrome b subunit: sdhC (NP_4270A); succinate dehydrogenase membrane anchor subunit: sdhD (NP_4268A).
Pyruvate => (S)-2-Acetolactate. (S)-2-Acetolactate + CO2 <=> 2 Pyruvate (R00226, EC 2.2.1.6). Catalysed by acetolactate synthase I/II/III large subunit: ilvB1 (NP_2202A); acetolactate synthase I/III small subunit: ilvN (NP_2200A).
Pyruvate => Acetyl-CoA. 2 Reduced ferredoxin + Acetyl-CoA + CO2 + 2 H+ <=> 2 Oxidized ferredoxin + Pyruvate + CoA (R01196, EC 1.2.7.1, 1.2.7.11). Catalysed by pyruvate ferredoxin oxidoreductase alpha subunit: porA (NP_4046A); pyruvate ferredoxin oxidoreductase beta subunit: porB (NP_4044A); 2-oxoglutarate/2-oxoacid ferredoxin oxidoreductase subunit alpha: korA (NP_1232A); 2-oxoglutarate/2-oxoacid ferredoxin oxidoreductase subunit beta: korB1 (NP_1234A), korB2 (NP_3012A).
Crotonoyl-CoA <=> (S)-3-Hydroxybutanoyl-CoA. (S)-3-Hydroxybutanoyl-CoA <=> Crotonoyl-CoA + H2O (R03026, EC 4.2.1.150). Catalysed by short-chain-enoyl-CoA hydratase: fadA4 (NP_3434A).
(S)-3-Hydroxybutanoyl-CoA <=> Acetoacetyl-CoA. (S)-3-Hydroxybutanoyl-CoA + NADP+ <=> Acetoacetyl-CoA + NADPH + H+ (R01976, EC 1.1.1.157). Catalysed by 3-hydroxybutyryl-CoA dehydrogenase: hbd4 (NP_1906A), hbd1 (NP_2630A).
2-Hydroxyglutarate <=> 2-Hydroxyglutaryl-CoA. Acetyl-CoA + 2-Hydroxyglutarate <=> Acetate + 2-Hydroxyglutaryl-CoA (R04000, EC 2.8.3.12). Catalysed by glutaconate CoA-transferase, subunit A: NP_6034A; glutaconate CoA-transferase, subunit B: NP_6032A.

Name of this pathway: Butanoate metabolism - Natronomonas pharaonis
KEGG pathway nph00650
Class: Metabolism > Carbohydrate metabolism
